# Solute transport > carrier-mediated transport > APC superfamily > proton:urea symporter (DUR)

Organism: Trifolium pratense
Source: MapMan bin assignment (PLAZA 5.0)

Genes assigned to this bin (1):
- TPR.G17253

Identifier: 24.2.3.7
Parent bin: Solute transport > carrier-mediated transport > APC superfamily
